EMBL GEMs Mycobacterium salmoniphilum D16Q15: Murein Recycling
Organism: Mycobacterium salmoniphilum D16Q15
4 reactions and 3 genes.
The model file names no subsystems; reactions are grouped by the subsystem or pathway that their identifiers have in BiGG, VMH, KEGG or MetaCyc, so a group may be only a fragment of its pathway.

1. D-alanine-D-alanine dipeptidase (ALAALAD), EC 3.4.13.22
   D-Alanyl-D-alanine + H2O -> 2 D-Alanine  (cytosol)
   Genes: WP_078324097.1 or WP_078327561.1

2. Murein D,D-endopeptidase (murein4px4p) (periplasm) (MDDEP1pp)
   H2O + Two disacharide linked murein units, tetrapeptide corsslinked tetrapeptide (A2pm->D-ala) (middle of chain) -> Two linked disacharide tetrapeptide murein units (uncrosslinked, middle of chain)  (periplasm)
   Genes: WP_078324908.1

3. Murein lytic transglycosylase (murein4p4p) (periplasm) (MLTGY1pp)
   Two linked disacharide tetrapeptide murein units (uncrosslinked, middle of chain) -> 2 N-Acetyl-D-glucosamine(anhydrous)N-Acetylmuramyl-tetrapeptide  (periplasm)

4. N-Acetyl-D-glucosamine(anhydrous)N-Acetylmuramyl-tetrapeptide amidase (periplasm) (AGM4PApp)
   N-Acetyl-D-glucosamine(anhydrous)N-Acetylmuramyl-tetrapeptide + H2O -> L-alanine-D-glutamate-meso-2,6-diaminoheptanedioate-D-alanine + N-Acetyl-D-glucosamine(anhydrous)N-Acetylmuramic acid  (periplasm)

Genes: WP_078324097.1, WP_078327561.1, WP_078324908.1